Organism: Candidatus Sungbacteria bacterium, genome GCA_016432465.1 (Other_Bacteria); 5 of 9 orthologous groups of one pathway present.

- SecA, Preprotein translocase subunit SecA (COG0653): HYW89_04615 (QQG45249.1, 884 aa)
- SecE, Preprotein translocase subunit SecE (COG0690): HYW89_02180 (QQG45703.1, 60 aa)
- SecG, Protein translocase subunit SecG (COG1314): HYW89_00155 (QQG45342.1, 71 aa)
- SecY, Preprotein translocase subunit SecY (COG0201): HYW89_03500 (QQG45041.1, 423 aa)
- YidC, Membrane protein insertase Oxa1/YidC/SpoIIIJ (COG0706): HYW89_02610 (QQG44882.1, 239 aa)
Not found in this genome: SecB (COG1952), Srp (COG0541), FtsY (COG0552), Oxa1 (COG1422)

Pathway or system: Sec pathway.
